Organism: Ferrimonas lipolytica. Proteins placed by automatic annotation (unreviewed entries).

Member. Genes: HER31_00290 (A0A6H1UKB4), HER31_00260 (A0A6H1ULU0)
  [protein]-disulfide + hydrogen sulfide + 2 A + 3 H2O = [protein]-dithiol + sulfite + 2 AH2 + H(+) [RHEA:51676]

Pathway: sulfite reduction (sulfur metabolism) in Ferrimonas lipolytica.
